One subsystem of Paraburkholderia_fungorum_MAG_03_testmultiplegenomes (TheMEMOLab/SalmonMicrobialGenomeAtlas_SMGA), a genome-scale metabolic model of Paraburkholderia fungorum: 4 reactions and 5 genes.
The model file names no subsystems; reactions are grouped by the subsystem or pathway that their identifiers have in BiGG, VMH, KEGG or MetaCyc, so a group may be only a fragment of its pathway.

1. 4 Nitrophenyl phosphate phosphohydrolase, EC 3.1.3.1, 3.1.3.2, 3.1.3.41
   H2O + 4-nitrophenyl phosphate(2-) -> Phosphate + 4-Nitrophenol  (cytosol)
   Genes: Paraburkholderia_fungorum_MAG_03__testmultiplegenomes.RAST.CDS.3807

2. Acylamide aminohydrolase, EC 3.5.1.4
   H2O + bzam -> Ammonium + Benzoate  (cytosol)
   Genes: Paraburkholderia_fungorum_MAG_03__testmultiplegenomes.RAST.CDS.398

3. vanillin NAD oxidoreductase, EC 1.2.1.67
   H2O + Nicotinamide adenine dinucleotide + Vanillin <-> 2 H+ + Nicotinamide adenine dinucleotide - reduced + Vanillate  (cytosol)
   Genes: Paraburkholderia_fungorum_MAG_03__testmultiplegenomes.RAST.CDS.6032

4. vanillate oxygen oxidoreductase demethylating, EC 1.14.13.82
   H+ + O2 + Nicotinamide adenine dinucleotide - reduced + Vanillate -> H2O + Nicotinamide adenine dinucleotide + Formaldehyde + 34dhb  (cytosol)
   Genes: Paraburkholderia_fungorum_MAG_03__testmultiplegenomes.RAST.CDS.5964 or Paraburkholderia_fungorum_MAG_03__testmultiplegenomes.RAST.CDS.1047

Genes: Paraburkholderia_fungorum_MAG_03__testmultiplegenomes.RAST.CDS.3807, Paraburkholderia_fungorum_MAG_03__testmultiplegenomes.RAST.CDS.5964, Paraburkholderia_fungorum_MAG_03__testmultiplegenomes.RAST.CDS.1047, Paraburkholderia_fungorum_MAG_03__testmultiplegenomes.RAST.CDS.398, Paraburkholderia_fungorum_MAG_03__testmultiplegenomes.RAST.CDS.6032

Subsystem: Aminobenzoate degradation